Reactions with no subsystem in Pyrobaculum neutrophilum (strain DSM 2338 / JCM 9278 / V24Sta)
Subsystem of Path2Models BMID000000141089, a genome-scale metabolic model of Pyrobaculum neutrophilum (strain DSM 2338 / JCM 9278 / V24Sta). It holds 15 reactions and 33 genes.

- AH2 + fumarate(2-) <=> succinate(2-) + an oxidized electron acceptor in the intracellular. succinate:acceptor oxidoreductase (EC 1.3.99.1), encoded by TNEU_RS02110 or TNEU_RS02115.
- H(+) + succinate(2-) + cystathionine <=> L-cysteine zwitterion + O-succinyl-L-homoserinate(1-) in the intracellular. R02508 (EC 2.5.1.48), encoded by TNEU_RS01215.
- H(+) + thioredoxin + trioxidosulfanidosulfate(1-) + O-acetyl-L-serine zwitterion <=> thioredoxin disulfide + acetate + L-cysteine zwitterion + HSO(3)(-) in the intracellular. O3-acetyl-L-serine:thiosulfate 2-amino-2-carboxyethyltransferase (reducing, L-cysteine-forming) (EC 2.5.1.47, 2.5.1.49, 4.2.99.8), encoded by TNEU_RS00925.
- citrate <=> acetate + oxaloacetate in the intracellular. citrate oxaloacetate-lyase (forming acetate from the pro-S carboxymethyl group of citrate) (EC 4.1.3.6), encoded by TNEU_RS03565.
- pyruvate + 2-Hydroxyethyl-ThPP <=> H(+) + 2-acetyllactate + Thiamine diphosphate in the intracellular. 2-Acetolactate pyruvate-lyase (carboxylating) (EC 2.2.1.6), encoded by TNEU_RS07775 or ilvB.
- isocitrate(3-) <=> citrate in the intracellular. citrate hydroxymutase (EC 4.2.1.3), encoded by acnA.
- 2 H(+) + 2-oxoglutarate + Enzyme N6-(lipoyl)lysine <=> CO(2) + [Dihydrolipoyllysine-residue succinyltransferase] S-succinyldihydrolipoyllysine in the intracellular. 2-oxoglutarate:[dihydrolipoyllysine-residue succinyltransferase]-lipoyllysine 2-oxidoreductase (decarboxylating, acceptor-succinylating) (EC 1.2.4.2), encoded by TNEU_RS00655 or TNEU_RS00660.
- CoA + pyruvate + NAD(+) <=> NADH(2-) + CO(2) + acetyl-CoA(4-) in the intracellular. pyruvate:NAD+ 2-oxidoreductase (CoA-acetylating) (EC 1.2.1.-, 1.2.1.51, 1.2.4.1, 1.8.1.4, 2.3.1.12), encoded by TNEU_RS00880 or TNEU_RS00885 or TNEU_RS00890 or TNEU_RS00895 or porB or TNEU_RS07705 or TNEU_RS07710 or TNEU_RS07715 or TNEU_RS09075 or TNEU_RS09080 or TNEU_RS09085.
- 5,6,7,8-tetrahydrosarcinapterin + acetyl-CoA(4-) <=> 5-methyltetrahydrosarcinapterin(4-) + CoA + carbon monoxide(1+) in the intracellular. Tetrahydrosarcinapterin + Acetyl-CoA <=> 5-Methyl-H4SPT + CoA + CO (EC 2.3.1.-), encoded by cutA or TNEU_RS03995 or TNEU_RS04000.
- CoA + 2-oxoglutarate + NAD(+) <=> NADH(2-) + CO(2) + succinyl-CoA(5-) in the intracellular. 2-Oxoglutarate dehydrogenase complex (EC 1.2.1.52, 1.2.4.2, 1.8.1.4, 2.3.1.61), encoded by TNEU_RS00655 or TNEU_RS00660.
- H(+) + formate <=> CO(2) + H2 in the intracellular. R09094, encoded by TNEU_RS01765 or TNEU_RS05280 or TNEU_RS05285 or TNEU_RS05290 or TNEU_RS05325.
- NAD(+) + (2R,3S)-3-isopropylmalate(2-) <=> NADH(2-) + CO(2) + 4-methyl-2-oxopentanoate in the intracellular. RXN-13158.c (EC 1.1.1.85), encoded by TNEU_RS04180.
- 3 H(+) + 2 NADH(2-) + L-histidine zwitterion <=> L-histidinol(1+) + H2O + 2 NAD(+) in the intracellular. L-Histidinol:NAD+ oxidoreductase (EC 1.1.1.23), encoded by hisD.
- (2S)-2-isopropylmalate(2-) <=> (2R,3S)-3-isopropylmalate(2-) in the intracellular. 3-isopropylmalate dehydratase (EC 4.2.1.33), encoded by TNEU_RS04135 or TNEU_RS04170.
- glycine + L-tyrosine zwitterion + L-aspartate(1-) + L-lysinium(1+) + L-threonine zwitterion + L-isoleucine zwitterion + L-leucine zwitterion + L-valine zwitterion + L-argininium(1+) + L-asparagine zwitterion + glutamate(1-) + L-glutamine zwitterion + L-proline + L-histidine zwitterion + L-alanine zwitterion + L-serine + L-cysteine zwitterion + L-methionine zwitterion + L-phenylalanine + L-tryptophan zwitterion + AMP + GMP(3-) + CMP + UMP(2-) + dAMP + dGMP(2-) + dCMP(2-) + dTMP + glycogen + ATP => ADP + phosphate + biomass in the biomass. BIOMASS_REACTION, no gene assigned.

Genes: TNEU_RS02110, TNEU_RS02115, TNEU_RS00925, TNEU_RS07775, ilvB, TNEU_RS01215, acnA, TNEU_RS00880, TNEU_RS00885, TNEU_RS00890, TNEU_RS00895, porB, TNEU_RS07705, TNEU_RS07710, TNEU_RS07715, TNEU_RS09075, TNEU_RS09080, TNEU_RS09085, TNEU_RS00655, TNEU_RS00660, TNEU_RS03565, cutA, TNEU_RS03995, TNEU_RS04000, TNEU_RS01765, TNEU_RS05280, TNEU_RS05285, TNEU_RS05290, TNEU_RS05325, TNEU_RS04180, TNEU_RS04135, TNEU_RS04170, hisD